Riboflavin biosynthesis in Rosenbergiella nectarea

Class: Cofactor biosynthesis. Proteins placed by automatic annotation (unreviewed entries).

Sub-pathway: 2-hydroxy-3-oxobutyl phosphate from D-ribulose 5-phosphate
Step 1 of 1: 3,4-dihydroxy-2-butanone-4-phosphate synthase (EC 4.1.99.12). Genes: ribB (SAMN05216522_102227, A0A1H9FBA4)
  D-ribulose 5-phosphate = (2S)-2-hydroxy-3-oxobutyl phosphate + formate + H(+) [RHEA:18457]

Sub-pathway: 5-amino-6-(D-ribitylamino)uracil from GTP
Step 1 of 4: GTP cyclohydrolase II (EC 3.5.4.25). Genes: ribA (SAMN05216522_10315, A0A1H9FZP7)
  GTP + 4 H2O = 2,5-diamino-6-hydroxy-4-(5-phosphoribosylamino)-pyrimidine + formate + 2 phosphate + 3 H(+) [RHEA:23704]
Step 2 of 4: diaminohydroxyphosphoribosylaminopyrimidine deaminase (EC 3.5.4.26); 5-amino-6-(5-phosphoribosylamino)uracil reductase (EC 1.1.1.193). Genes: SAMN05216522_10679 (A0A1H9IKJ3)
  2,5-diamino-6-hydroxy-4-(5-phosphoribosylamino)-pyrimidine + H2O + H(+) = 5-amino-6-(5-phospho-D-ribosylamino)uracil + NH4(+) [RHEA:21868]
  5-amino-6-(5-phospho-D-ribitylamino)uracil + NADP(+) = 5-amino-6-(5-phospho-D-ribosylamino)uracil + NADPH + H(+) [RHEA:17845]

Sub-pathway: riboflavin from 2-hydroxy-3-oxobutyl phosphate and 5-amino-6-(D-ribitylamino)uracil
Step 1 of 2: 6,7-dimethyl-8-ribityllumazine synthase (EC 2.5.1.78). Genes: ribH (SAMN05216522_10678, A0A1H9IK18)
  (2S)-2-hydroxy-3-oxobutyl phosphate + 5-amino-6-(D-ribitylamino)uracil = 6,7-dimethyl-8-(1-D-ribityl)lumazine + phosphate + 2 H2O + H(+) [RHEA:26152]
Step 2 of 2: riboflavin synthase (EC 2.5.1.9). Genes: SAMN05216522_103178 (A0A1H9GEH1)
  2 6,7-dimethyl-8-(1-D-ribityl)lumazine + H(+) = 5-amino-6-(D-ribitylamino)uracil + riboflavin [RHEA:20772]
